Glycerol degradation via glycerol kinase pathway in Rhynchosporium graminicola

Class: Polyol metabolism. Proteins placed by automatic annotation (unreviewed entries).

Other members. Genes: RCO7_00304 (A0A1E1KGW2), RCO7_11646 (A0A1E1LHN7)
